Lysine metabolism in Cohaesibacter marisflavi CGMCC 1 9157
Subsystem of EMBL GEMs Cohaesibacter marisflavi CGMCC 1 9157, a genome-scale metabolic model of Cohaesibacter marisflavi CGMCC 1 9157. It holds 16 reactions and 10 genes.
The model file names no subsystems; reactions are grouped by the subsystem or pathway that their identifiers have in BiGG, VMH, KEGG or MetaCyc, so a group may be only a fragment of its pathway.

1. Lysine oxygenase, EC 1.13.12.2
   L-Lysine + O2 -> CO2 + H+ + H2O + 5-Aminopentanamide  (cytosol)

2. APENTAMAH, EC 3.5.1.30
   H2O + 5-Aminopentanamide -> 5-Aminopentanoate + Ammonia  (cytosol)

3. 5-aminopentanoate:2-oxoglutarate aminotransferase, EC 2.6.1.48
   2-Oxoglutarate + 5-Aminopentanoate <-> L-Glutamate + 5-Oxopentanoate  (cytosol)
   Genes: WP_090072577.1

4. 2 aminoadipate transaminase, EC 2.6.1.39
   L-Glutamate + 2 Oxoadipate <-> 2-Oxoglutarate + L 2 Aminoadipate  (cytosol)

5. Glutarate-semialdehyde:NAD+ oxidoreductase, EC 1.2.1.20
   H2O + NAD+ + 5-Oxopentanoate -> 2 H+ + NADH + Glutarate  (cytosol)
   Genes: WP_090072573.1 or WP_090074762.1 or WP_090074798.1

6. Glutaryl-CoA synthetase, EC 6.2.1.6
   ATP + CoA + Glutarate -> ADP + Phosphate + Glutaryl-CoA  (cytosol)
   Genes: WP_090074639.1

7. Glutaryl-CoA dehydrogenase (citosol), EC 1.3.99.7
   FAD + H+ + Glutaryl-CoA -> Crotonoyl-CoA + CO2 + FADH2  (cytosol)
   Genes: WP_090074009.1

8. Lysine racemase, EC 5.1.1.9
   L-Lysine <-> D-Lysine  (cytosol)

9. D Lysinepyruvate aminotransferase
   Pyruvate + D-Lysine <-> D-Alanine + 6-Amino-2-oxohexanoate  (cytosol)

10. PPD2CSPp spontaneous cyclization reaction
   6-Amino-2-oxohexanoate <-> H2O + Delta1-Piperideine-2-carboxylate  (cytosol)

11. L PipecolateNADP 2 oxidoreductase, EC 1.5.1.21
   H+ + NADPH + Delta1-Piperideine-2-carboxylate -> NADP+ + L-Pipecolate  (cytosol)
   Genes: WP_090069441.1

12. L Pipecolateoxygen 1 6 oxidoreductase, EC 1.5.3.7
   O2 + L-Pipecolate -> H+ + Hydrogen peroxide + 2,3,4,5-Tetrahydropyridine-2-carboxylate  (cytosol)

13. AAPSAS, EC 1.2.1.31, 1.4.1.18
   H+ + H2O + 2,3,4,5-Tetrahydropyridine-2-carboxylate <-> L 2 Aminoadipate 6 semialdehyde  (cytosol)

14. L-aminoadipate-semialdehyde dehydrogenase (NADH), EC 1.2.1.31
   H2O + NAD+ + L 2 Aminoadipate 6 semialdehyde -> 2 H+ + NADH + L 2 Aminoadipate  (cytosol)
   Genes: WP_090073984.1

15. 2 Oxoadipatelipoamde 2 oxidoreductase decarboxylating and acceptor succinylating, EC 1.2.4.2
   H+ + 2 Oxoadipate + Lipoamide -> CO2 + S-Glutaryldihydrolipoamide  (cytosol)
   Genes: WP_090074641.1

16. Glutaryl CoAdihydrolipoamide S succinyltransferase, EC 2.3.1.61
   CoA + S-Glutaryldihydrolipoamide -> Dihydrolipoamide + Glutaryl-CoA  (cytosol)
   Genes: WP_090074640.1

Genes: WP_090069441.1, WP_090073984.1, WP_090072577.1, WP_090074639.1, WP_090074640.1, WP_090074009.1, WP_090074641.1, WP_090072573.1, WP_090074762.1, WP_090074798.1